ONIVA02G15910 targets
Oryza nivara, PlantRegMap

Method: promoter scan with the factor's binding motif, no further support

Genes with the motif in their promoter (295):
ONIVA01G51650, ONIVA07G11410, ONIVA07G20330, ONIVA10G19850, ONIVA12G17690, ONIVA09G13120, ONIVA06G09150, ONIVA11G21550, ONIVA11G13020, ONIVA01G43670, EPlONIG00000000129, ONIVA01G08810, ONIVA12G08610, EPlONIG00000001835, ONIVA08G08410, ONIVA01G31270, ONIVA02G04800, ONIVA06G12100, ONIVA07G09690, ONIVA10G08180, ONIVA10G15080, ONIVA01G23580, ONIVA11G14620, ONIVA02G10170, ONIVA11G07670,
ONIVA05G05930, ONIVA11G09680, ONIVA04G22690, ONIVA01G06730, ONIVA03G16900, ONIVA01G51360, ONIVA06G04860, ONIVA05G12390, ONIVA09G16430, ONIVA06G22860, ONIVA07G02530, ONIVA08G23570, ONIVA02G01860, ONIVA06G22870, ONIVA04G08300, ONIVA03G03880, ONIVA02G28080, EPlONIG00000001527, ONIVA12G08430, ONIVA11G20130, ONIVA01G49890, ONIVA12G16160, ONIVA08G14100, ONIVA03G10500, ONIVA07G10670,
ONIVA09G02190, ONIVA09G11590, ONIVA10G21680, ONIVA07G06380, ONIVA09G14280, ONIVA05G05290, ONIVA06G20980, ONIVA02G13490, ONIVA01G48290, ONIVA05G15310, ONIVA01G31740, ONIVA11G10340, ONIVA07G11510, ONIVA06G20960, ONIVA07G21370, ONIVA05G19910, ONIVA02G10230, ONIVA09G08490, ONIVA10G03660, ONIVA09G01990, ONIVA04G15280, ONIVA07G19730, ONIVA08G19890, ONIVA07G07160, ONIVA02G11770,
ONIVA10G03420, ONIVA02G04810, ONIVA01G28950, ONIVA04G29570, ONIVA08G12280, ONIVA09G18640, ONIVA08G24130, ONIVA02G24290, ONIVA03G25950, ONIVA02G04500, EPlONIG00000000885, ONIVA05G25750, ONIVA04G07020, ONIVA12G08750, EPlONIG00000001172, ONIVA03G18640, ONIVA02G26590, ONIVA05G09920, ONIVA01G31630, ONIVA02G09270, EPlONIG00000001306, ONIVA01G04640, ONIVA08G24550, ONIVA09G12650, ONIVA03G14860,
ONIVA08G26940, ONIVA04G18280, ONIVA02G02870, ONIVA06G27910, ONIVA06G30630, ONIVA02G19170, ONIVA03G28940, ONIVA07G02510, ONIVA07G04500, ONIVA01G15310, ONIVA07G25840, ONIVA11G11640, ONIVA05G10450, ONIVA06G09440, ONIVA03G35560, ONIVA04G24390, ONIVA03G23030, ONIVA02G27070, EPlONIG00000001901, ONIVA01G17310, ONIVA04G06410, ONIVA03G02110, ONIVA01G41190, ONIVA08G08640, EPlONIG00000001116,
ONIVA04G03050, ONIVA02G35630, ONIVA12G17060, ONIVA01G44570, ONIVA03G01680, ONIVA02G39770, ONIVA07G26250, ONIVA03G23290, ONIVA08G12360, ONIVA09G05870, ONIVA07G26300, ONIVA01G40710, ONIVA12G02140, ONIVA01G30190, ONIVA02G31930, ONIVA08G18140, ONIVA05G03360, ONIVA01G10460, ONIVA01G47220, ONIVA02G10970, ONIVA01G31220, ONIVA12G08460, ONIVA08G25900, ONIVA09G07400, ONIVA11G19590,
ONIVA03G20770, ONIVA12G14270, ONIVA01G46150, ONIVA08G05820, ONIVA08G22250, ONIVA05G29720, EPlONIG00000001662, ONIVA03G23910, ONIVA05G05810, ONIVA01G47210, ONIVA07G01560, ONIVA11G12380, ONIVA02G09250, ONIVA10G14330, ONIVA02G24090, ONIVA09G17540, ONIVA12G16270, ONIVA01G32820, ONIVA01G38590, ONIVA02G13770, ONIVA03G07760, ONIVA09G15130, ONIVA01G36280, ONIVA07G15200, ONIVA07G16370,
ONIVA03G00160, ONIVA01G27850, ONIVA01G49740, ONIVA07G07020, ONIVA01G27590, ONIVA10G20560, ONIVA04G02400, ONIVA07G17250, ONIVA06G28170, ONIVA09G06540, ONIVA01G46850, ONIVA01G36530, ONIVA01G39050, ONIVA09G04610, ONIVA11G22390, ONIVA01G20410, ONIVA03G14320, ONIVA01G26830, ONIVA03G17350, ONIVA08G25380, ONIVA08G14980, ONIVA11G14110, ONIVA04G02330, ONIVA01G01390, ONIVA01G33070,
ONIVA04G17640, ONIVA04G11110, ONIVA02G38480, ONIVA01G31600, ONIVA08G20270, ONIVA07G10910, ONIVA01G47190, ONIVA07G04560, ONIVA08G18300, ONIVA07G23010, ONIVA12G02130, ONIVA01G09840, ONIVA07G00350, ONIVA02G36850, ONIVA10G13050, EPlONIG00000001625, ONIVA07G04880, ONIVA02G38860, ONIVA05G25030, ONIVA12G17960, ONIVA06G00750, ONIVA07G26540, ONIVA09G12220, ONIVA06G00740, ONIVA02G33070,
ONIVA03G22480, ONIVA09G16710, ONIVA06G30420, ONIVA03G40610, ONIVA05G03170, ONIVA12G06270, ONIVA03G33250, ONIVA09G15140, ONIVA02G28650, ONIVA10G04740, ONIVA07G23820, EPlONIG00000000460, ONIVA01G19690, ONIVA04G08830, ONIVA08G26770, ONIVA01G06090, ONIVA04G04960, ONIVA04G09860, ONIVA02G15630, ONIVA03G43620, ONIVA03G24880, ONIVA01G37100, ONIVA09G11330, ONIVA01G02440, ONIVA09G05040,
ONIVA05G27310, ONIVA11G22820, ONIVA02G39950, ONIVA05G24680, ONIVA03G17000, ONIVA01G08780, ONIVA08G04350, ONIVA10G01220, ONIVA05G28160, ONIVA12G17600, ONIVA11G15480, ONIVA07G18240, ONIVA01G00350, ONIVA04G10120, ONIVA03G27510, ONIVA10G21220, ONIVA08G19380, ONIVA03G21270, ONIVA07G26160, ONIVA04G08720, ONIVA05G06660, ONIVA04G08280, ONIVA12G03830, ONIVA11G18950, ONIVA01G32830,
ONIVA12G01890, ONIVA10G07650, ONIVA03G22540, ONIVA02G07090, ONIVA05G23860, EPlONIG00000000350, ONIVA04G25520, ONIVA05G10500, ONIVA03G11170, ONIVA09G00370, ONIVA03G04370, ONIVA05G23490, ONIVA02G02150, ONIVA06G23690, EPlONIG00000000599, ONIVA06G08990, ONIVA02G20260, ONIVA04G28280, ONIVA11G00490, ONIVA06G15100
